Protein biosynthesis > organelle machinery > mitochondrial ribosome > large ribosomal subunit proteome > component mtRPL5
Sorghum bicolor, MapMan bin assignment (PLAZA 5.0)

Identifier: 17.7.1.1.6
Parent bin: Protein biosynthesis > organelle machinery > mitochondrial ribosome > large ribosomal subunit proteome

Genes assigned to this bin (1):
- LOC110432552 (60S ribosomal protein L5, mitochondrial)
